One subsystem of EMBL GEMs Bathymodiolus platifrons methanotrophic gill symbiont HPD1508 B01 01, a genome-scale metabolic model of Bathymodiolus platifrons methanotrophic gill symbiont HPD1508 B01 01: 3 reactions and 3 genes.
The model file names no subsystems; reactions are grouped by the subsystem or pathway that their identifiers have in BiGG, VMH, KEGG or MetaCyc, so a group may be only a fragment of its pathway.

- CMP + CTP <=> 2 CDP in the cytosol. Adenylate kinase, encoded by WP_087868170.1.
- CTP + DCMP <=> CDP + DCDP in the cytosol. Adenylate kinase, encoded by WP_087868170.1.
- ATP + H+ + Sulfate => Adenosine 5'-phosphosulfate + Diphosphate in the cytosol. Sulfate adenylyltransferase (EC 2.7.7.4), encoded by WP_087869166.1 and WP_087869167.1.

Subsystem: Nucleotides